DTTP biosynthesis in Bifidobacterium vansinderenii

Class: Pyrimidine metabolism. Proteins placed by automatic annotation (unreviewed entries).

Member: thymidylate synthase (EC 2.1.1.45). Genes: thyA (Tam10B_1009, A0A229VYR1)
  dUMP + (6R)-5,10-methylene-5,6,7,8-tetrahydrofolate = 7,8-dihydrofolate + dTMP [RHEA:12104]
